# Protein modification > targeting peptide maturation > mitochondrion > MPP mitochondrial signal peptidase heterodimer > subunit alpha

Organism: Eragrostis curvula
Source: MapMan bin assignment (PLAZA 5.0)

Genes assigned to this bin (5):
EJB05_17051 EJB05_18955 EJB05_31064 EJB05_36738 EJB05_52843

Identifier: 18.11.2.2.1
Parent bin: Protein modification > targeting peptide maturation > mitochondrion > MPP mitochondrial signal peptidase heterodimer
